Polyketide sugar unit biosynthesis - Candidatus Nitrospira inopinata
KEGG pathway nio00523
Organism: Candidatus Nitrospira inopinata (Prokaryotes > Bacteria > Nitrospirota > Nitrospira)
Genes are placed on KEGG's reference pathway by orthology. The organism may not use every step.
Class: Metabolism > Metabolism of terpenoids and polyketides

## dTDP-L-Rha biosynthesis, Glc-1P => dTDP-L-Rha (module M00793, complete in this genome)
1. D-Glucose 1-phosphate => dTDP-glucose. dTTP + D-Glucose 1-phosphate <=> Diphosphate + dTDP-glucose (R02328, EC 2.7.7.24). Catalysed by glucose-1-phosphate thymidylyltransferase: rmlA (NITINOP_3111).
2. dTDP-glucose => dTDP-4-oxo-6-deoxy-D-glucose. dTDP-glucose <=> dTDP-4-oxo-6-deoxy-D-glucose + H2O (R06513, EC 4.2.1.46). Catalysed by dTDP-glucose 4,6-dehydratase: rmlB (NITINOP_3112).
3. dTDP-4-oxo-6-deoxy-D-glucose <=> dTDP-4-dehydro-beta-L-rhamnose (R06514, EC 5.1.3.13). Catalysed by dTDP-4-dehydrorhamnose 3,5-epimerase: NITINOP_2255, rmlC (NITINOP_3110).
4. dTDP-4-dehydro-beta-L-rhamnose => dTDP-L-rhamnose. dTDP-L-rhamnose + NADP+ <=> dTDP-4-dehydro-beta-L-rhamnose + NADPH + H+ (R02777, EC 1.1.1.133). Catalysed by dTDP-4-dehydrorhamnose reductase: rfbD (NITINOP_3083).

## Modules complete in this genome
  dTDP-L-Rha biosynthesis, Glc-1P => dTDP-L-Rha (M00793)
